A KEGG organism pathway
Organism: Shewanella halotolerans (Prokaryotes > Bacteria > other Gammaproteobacteria > Shewanella)
The steps and any description are KEGG's general ones. This genome's genes are matched to them by orthology.
Only part of this genome's gene assignments is listed here.

Genes:
  sbcB (K0H81_11795): exodeoxyribonuclease I [K01141; EC 3.1.11.1]
  dnaE (K0H81_06525): DNA polymerase III subunit alpha [K02337; EC 2.7.7.7]
  dnaN (K0H81_00010): DNA polymerase III subunit beta [K02338; EC 2.7.7.7]
  K0H81_15445: DNA polymerase III subunit chi [K02339; EC 2.7.7.7]
  holA (K0H81_04940): DNA polymerase III subunit delta [K02340; EC 2.7.7.7]
  holB (K0H81_11950): DNA polymerase III subunit delta' [K02341; EC 2.7.7.7]
  K0H81_00240: 3'-5' exonuclease [K02342; EC 2.7.7.7]
  K0H81_07810: 3'-5' exonuclease [K02342; EC 2.7.7.7]
  dnaQ (K0H81_09090): DNA polymerase III subunit epsilon [K02342; EC 2.7.7.7]
  K0H81_10400: 3'-5' exonuclease [K02342; EC 2.7.7.7]
  dnaX (K0H81_08485): DNA polymerase III subunit gamma/tau [K02343; EC 2.7.7.7]
  mutS (K0H81_13985): DNA mismatch repair protein MutS [K03555]
  mutL (K0H81_02945): DNA mismatch repair protein MutL [K03572]
  mutH (K0H81_14930): DNA mismatch repair protein MutH [K03573]
  xseA (K0H81_13570): exodeoxyribonuclease VII large subunit [K03601; EC 3.1.11.6]
  xseB (K0H81_05840): exodeoxyribonuclease VII small subunit [K03602; EC 3.1.11.6]
  uvrD (K0H81_17620): DNA helicase II [K03657; EC 5.6.2.4]
  K0H81_01135: Dam family site-specific DNA-(adenine-N6)-methyltransferase [K06223; EC 2.1.1.72]
  recJ (K0H81_04020): single-stranded-DNA-specific exonuclease [K07462; EC 3.1.-.-]

The pathway described above: Mismatch repair - Shewanella halotolerans
KEGG pathway shao03430
Class: Genetic Information Processing > Replication and repair

DNA mismatch repair (MMR) is a highly conserved biological pathway that plays a key role in maintaining genomic stability. MMR corrects DNA mismatches generated during DNA replication, thereby preventing mutations from becoming permanent in dividing cells. MMR also suppresses homologous recombination and was recently shown to play a role in DNA damage signaling. Defects in MMR are associated with genome-wide instability, predisposition to certain types of cancer including HNPCC, resistance to certain chemotherapeutic agents, and abnormalities in meiosis and sterility in mammalian systems. The Escherichia coli MMR pathway has been extensively studied and is well characterized. In E. coli, the mismatch-activated MutS-MutL-ATP complex licenses MutH to incise the nearest unmethylated GATC sequence. UvrD and an exonuclease generate a gap. This gap is filled by pol III and DNA ligase. The GATC sites are then methylated by Dam. Several human MMR proteins have been identified based on their homology to E. coli MMR proteins. These include human homologs of MutS and MutL. Although E. coli MutS and MutL proteins are homodimers, human MutS and MutL homologs are heterodimers. The role of hemimethylated dGATC sites as a signal for strand discrimination is not conserved from E. coli to human. Human MMR is presumed to be nick-directed in vivo, and is thought to discriminate daughter and template strands using a strand-specific nick.
